# Sulfur relay system - Corynebacterium renale
KEGG pathway crl04122
Organism: Corynebacterium renale (Prokaryotes > Bacteria > Actinomycetota > Corynebacterium)
The steps and any description are KEGG's general ones. This genome's genes are matched to them by orthology.
Class: Genetic Information Processing > Folding, sorting and degradation

## Interactions and regulation (reference wiring, genes placed by orthology)
* Key: -> activation, -| inhibition, => induced expression, =| repressed expression, --- binding, -+- dissociation, ..> indirect effect, -/- lost interaction, ... state change.
* nifS/iscS1 -> sseA_1/sseA_2/sseA_3
* nifS/iscS1 -> NCTC7448_01620 [tusA]
* NCTC7448_01687 [moaD] --- moeZ_1/moeZ_2
* NCTC7448_01687 [moaD] -> MoaE
* nifS/iscS1 -> moeZ_1/moeZ_2

## Genes
* nifS (NCTC7448_01731): cysteine desulfurase [K04487; EC 2.8.1.7]
* iscS1 (NCTC7448_01792): cysteine desulfurase [K04487; EC 2.8.1.7]
* sseA_1 (NCTC7448_00512): thiosulfate sulfurtransferase [K01011; EC 2.8.1.1, 2.8.1.2]
* sseA_2 (NCTC7448_01355): thiosulfate sulfurtransferase [K01011; EC 2.8.1.1, 2.8.1.2]
* sseA_3 (NCTC7448_01867): thiosulfate transferase [K01011; EC 2.8.1.1, 2.8.1.2]
* NCTC7448_01620: SirA-like protein [K04085; EC 2.8.1.-]
* mnmA (NCTC7448_01734): tRNA-specific 2-thiouridylase MnmA [K00566; EC 2.8.1.13]
* MoaE (NCTC7448_01690): molybdopterin converting factor, large subunit [K03635; EC 2.8.1.12]
* moaA (NCTC7448_01694): molybdenum cofactor biosynthesis protein A [K03639; EC 4.1.99.22]
* NCTC7448_01687: molybdopterin biosynthesis protein MoaD2 [K03636]
* moeZ_1 (NCTC7448_00658): thiamine biosynthesis protein ThiF [K21147; EC 2.7.7.80, 2.7.7.-, 2.8.1.11, 2.8.1.-]
* moeZ_2 (NCTC7448_01691): molybdopterin biosynthesis protein MoeB [K21147; EC 2.7.7.80, 2.7.7.-, 2.8.1.11, 2.8.1.-]
* moaC (NCTC7448_01692): molybdenum cofactor biosynthesis protein [K03637; EC 4.6.1.17]
* NCTC7448_00656: putative sulfur transfer protein [K03154]
